L-arginine biosynthesis in Streptomyces mexicanus

Class: Amino-acid biosynthesis. Proteins placed by automatic annotation (unreviewed entries).

Sub-pathway: N(2)-acetyl-L-ornithine from L-glutamate
Step 1 of 4: amino-acid N-acetyltransferase (EC 2.3.1.1); glutamate N-acetyltransferase (EC 2.3.1.35). Genes: argJ (H1R13_17720, A0A7X1LRJ2)
  L-glutamate + acetyl-CoA = N-acetyl-L-glutamate + CoA + H(+) [RHEA:24292]
  N(2)-acetyl-L-ornithine + L-glutamate = N-acetyl-L-glutamate + L-ornithine [RHEA:15349]
Step 2 of 4: acetylglutamate kinase (EC 2.7.2.8). Genes: argB (H1R13_17725, A0A7X1LR41)
  N-acetyl-L-glutamate + ATP = N-acetyl-L-glutamyl 5-phosphate + ADP [RHEA:14629]
Step 3 of 4: N-acetyl-gamma-glutamyl-phosphate reductase (EC 1.2.1.38). Genes: argC (H1R13_17715, A0A7X1LR76)
  N-acetyl-L-glutamate 5-semialdehyde + phosphate + NADP(+) = N-acetyl-L-glutamyl 5-phosphate + NADPH + H(+) [RHEA:21588]
Step 4 of 4: acetylornithine transaminase (EC 2.6.1.11). Genes: argD (H1R13_17730, A0A7X1LSU9)
  N(2)-acetyl-L-ornithine + 2-oxoglutarate = N-acetyl-L-glutamate 5-semialdehyde + L-glutamate [RHEA:18049]

Sub-pathway: carbamoyl phosphate from bicarbonate
Step 1 of 1: carbamoyl-phosphate synthase (glutamine-hydrolyzing) (EC 6.3.5.5). Genes: carA (H1R13_29630, A0A7X1LTB3)
  hydrogencarbonate + L-glutamine + 2 ATP + H2O = carbamoyl phosphate + L-glutamate + 2 ADP + phosphate + 2 H(+) [RHEA:18633]
  L-glutamine + H2O = L-glutamate + NH4(+) [RHEA:15889]
Step 1 of 1: carbamoyl-phosphate synthase (glutamine-hydrolyzing) (EC 6.3.5.5); carbamoyl-phosphate synthase (ammonia) (EC 6.3.4.16). Genes: carB (H1R13_29635, A0A7X1LTL6)
  hydrogencarbonate + L-glutamine + 2 ATP + H2O = carbamoyl phosphate + L-glutamate + 2 ADP + phosphate + 2 H(+) [RHEA:18633]
  hydrogencarbonate + NH4(+) + 2 ATP = carbamoyl phosphate + 2 ADP + phosphate + 2 H(+) [RHEA:18029]

Sub-pathway: L-arginine from L-ornithine and carbamoyl phosphate
Step 2 of 3: argininosuccinate synthase (EC 6.3.4.5). Genes: argG (H1R13_17780, A0A7X1I1H5)
  L-citrulline + L-aspartate + ATP = 2-(N(omega)-L-arginino)succinate + AMP + diphosphate + H(+) [RHEA:10932]
Step 3 of 3: argininosuccinate lyase (EC 4.3.2.1). Genes: argH (H1R13_17785, A0A7X1LRL8)
  2-(N(omega)-L-arginino)succinate = fumarate + L-arginine [RHEA:24020]

Not placed at a step:
Other members. Genes: argR (H1R13_17735, A0A7X1I0U2)
